Glutathione biosynthesis in Congregibacter litoralis KT71

Class: Sulfur metabolism. Proteins placed by automatic annotation (unreviewed entries).

Sub-pathway: glutathione from L-cysteine and L-glutamate
Step 1 of 2: glutamate--cysteine ligase (EC 6.3.2.2). Genes: gshA (KT71_07159, A4A9H1)
  L-cysteine + L-glutamate + ATP = gamma-L-glutamyl-L-cysteine + ADP + phosphate + H(+) [RHEA:13285]
Step 2 of 2: glutathione synthase (EC 6.3.2.3). Genes: gshB (KT71_05225, A4A9E2)
  gamma-L-glutamyl-L-cysteine + glycine + ATP = glutathione + ADP + phosphate + H(+) [RHEA:13557]
